Fatty acid biosynthesis in Amazona aestiva

Class: Lipid metabolism. Proteins placed by automatic annotation (unreviewed entries).

Member: 3-hydroxyacyl-[acyl-carrier-protein] dehydratase (EC 4.2.1.59); 3-oxoacyl-[acyl-carrier-protein] reductase (EC 1.1.1.100); beta-ketoacyl-[acyl-carrier-protein] synthase I (EC 2.3.1.41); [acyl-carrier-protein] S-malonyltransferase (EC 2.3.1.39); enoyl-[acyl-carrier-protein] reductase (NADPH, Re-specific) (EC 1.3.1.39); enoyl-[acyl-carrier-protein] reductase (EC 1.3.1.104); [acyl-carrier-protein] S-acetyltransferase (EC 2.3.1.38); oleoyl-[acyl-carrier-protein] hydrolase (EC 3.1.2.14). Genes: AAES_82431 (A0A0Q3PJR8)
  a (3R)-hydroxyacyl-[ACP] = a (2E)-enoyl-[ACP] + H2O [RHEA:13097]
  (3R)-hydroxydecanoyl-[ACP] = (2E)-decenoyl-[ACP] + H2O [RHEA:41860]
  a (3R)-hydroxyacyl-[ACP] + NADP(+) = a 3-oxoacyl-[ACP] + NADPH + H(+) [RHEA:17397]
  a fatty acyl-[ACP] + malonyl-[ACP] + H(+) = a 3-oxoacyl-[ACP] + holo-[ACP] + CO2 [RHEA:22836]
  holo-[ACP] + malonyl-CoA = malonyl-[ACP] + CoA [RHEA:41792]
  octanoyl-[ACP] + malonyl-[ACP] + H(+) = 3-oxodecanoyl-[ACP] + holo-[ACP] + CO2 [RHEA:41852]
  dodecanoyl-[ACP] + malonyl-[ACP] + H(+) = 3-oxotetradecanoyl-[ACP] + holo-[ACP] + CO2 [RHEA:41884]
  decanoyl-[ACP] + malonyl-[ACP] + H(+) = 3-oxododecanoyl-[ACP] + holo-[ACP] + CO2 [RHEA:41868]
  tetradecanoyl-[ACP] + malonyl-[ACP] + H(+) = 3-oxohexadecanoyl-[ACP] + holo-[ACP] + CO2 [RHEA:41900]
  hexanoyl-[ACP] + malonyl-[ACP] + H(+) = 3-oxooctanoyl-[ACP] + holo-[ACP] + CO2 [RHEA:41836]
  butanoyl-[ACP] + malonyl-[ACP] + H(+) = 3-oxohexanoyl-[ACP] + holo-[ACP] + CO2 [RHEA:41820]
  a 2,3-saturated acyl-[ACP] + NADP(+) = a (2E)-enoyl-[ACP] + NADPH + H(+) [RHEA:22564]
  (3R)-hydroxyhexadecanoyl-[ACP] = (2E)-hexadecenoyl-[ACP] + H2O [RHEA:41908]
  (2E)-butenoyl-[ACP] + NADPH + H(+) = butanoyl-[ACP] + NADP(+) [RHEA:41812]
  (3R)-hydroxyoctanoyl-[ACP] = (2E)-octenoyl-[ACP] + H2O [RHEA:41844]
  3-oxohexadecanoyl-[ACP] + NADPH + H(+) = (3R)-hydroxyhexadecanoyl-[ACP] + NADP(+) [RHEA:41904]
  (3R)-hydroxydodecanoyl-[ACP] = (2E)-dodecenoyl-[ACP] + H2O [RHEA:41876]
  (3R)-hydroxybutanoyl-[ACP] = (2E)-butenoyl-[ACP] + H2O [RHEA:41808]
  3-oxobutanoyl-[ACP] + NADPH + H(+) = (3R)-hydroxybutanoyl-[ACP] + NADP(+) [RHEA:41804]
  3-oxooctanoyl-[ACP] + NADPH + H(+) = (3R)-hydroxyoctanoyl-[ACP] + NADP(+) [RHEA:41840]
  3-oxohexanoyl-[ACP] + NADPH + H(+) = (3R)-hydroxyhexanoyl-[ACP] + NADP(+) [RHEA:41824]
  hexadecanoyl-[ACP] + malonyl-[ACP] + H(+) = 3-oxooctadecanoyl-[ACP] + holo-[ACP] + CO2 [RHEA:41916]
  (3R)-hydroxyhexanoyl-[ACP] = (2E)-hexenoyl-[ACP] + H2O [RHEA:41828]
  3-oxodecanoyl-[ACP] + NADPH + H(+) = (3R)-hydroxydecanoyl-[ACP] + NADP(+) [RHEA:41856]
  (3R)-hydroxytetradecanoyl-[ACP] = (2E)-tetradecenoyl-[ACP] + H2O [RHEA:41892]
  (2E)-decenoyl-[ACP] + NADPH + H(+) = decanoyl-[ACP] + NADP(+) [RHEA:41864]
  (2E)-dodecenoyl-[ACP] + NADPH + H(+) = dodecanoyl-[ACP] + NADP(+) [RHEA:41880]
  (2E)-tetradecenoyl-[ACP] + NADPH + H(+) = tetradecanoyl-[ACP] + NADP(+) [RHEA:41896]
  acetyl-[ACP] + malonyl-[ACP] + H(+) = 3-oxobutanoyl-[ACP] + holo-[ACP] + CO2 [RHEA:41800]
  3-oxotetradecanoyl-[ACP] + NADPH + H(+) = (3R)-hydroxytetradecanoyl-[ACP] + NADP(+) [RHEA:41888]
  (2E)-octadecenoyl-[ACP] + NADPH + H(+) = octadecanoyl-[ACP] + NADP(+) [RHEA:41928]
  3-oxododecanoyl-[ACP] + NADPH + H(+) = (3R)-hydroxydodecanoyl-[ACP] + NADP(+) [RHEA:41872]
  holo-[ACP] + acetyl-CoA = acetyl-[ACP] + CoA [RHEA:41788]
  hexadecanoyl-[ACP] + H2O = hexadecanoate + holo-[ACP] + H(+) [RHEA:41932]
  (2E)-hexenoyl-[ACP] + NADPH + H(+) = hexanoyl-[ACP] + NADP(+) [RHEA:41832]
  (2E)-hexadecenoyl-[ACP] + NADPH + H(+) = hexadecanoyl-[ACP] + NADP(+) [RHEA:41912]
  (2E)-octenoyl-[ACP] + NADPH + H(+) = octanoyl-[ACP] + NADP(+) [RHEA:41848]
  (3R)-hydroxyoctadecanoyl-[ACP] = (2E)-octadecenoyl-[ACP] + H2O [RHEA:41924]
  tetradecanoyl-[ACP] + H2O = tetradecanoate + holo-[ACP] + H(+) [RHEA:30123]
  3-oxooctadecanoyl-[ACP] + NADPH + H(+) = (3R)-hydroxyoctadecanoyl-[ACP] + NADP(+) [RHEA:41920]
Member: very-long-chain 3-oxoacyl-CoA synthase (EC 2.3.1.199). Genes: ELOVL7 (AAES_85857, A0A0Q3PJ78), ELOVL4 (AAES_201761, A0A0Q3PQ38), ELOVL1 (AAES_59953, A0A0Q3UTG4)
  a very-long-chain acyl-CoA + malonyl-CoA + H(+) = a very-long-chain 3-oxoacyl-CoA + CO2 + CoA [RHEA:32727]
Member: [acyl-carrier-protein] S-malonyltransferase (EC 2.3.1.39). Genes: AAES_187730 (A0A0Q3S445), AAES_19603 (A0A0Q3U141)
  holo-[ACP] + malonyl-CoA = malonyl-[ACP] + CoA [RHEA:41792]
Member: very-long-chain (3R)-3-hydroxyacyl-CoA dehydratase (EC 4.2.1.134). Genes: AAES_128311 (A0A0Q3M3Y2), AAES_110219 (A0A0Q3PS26), AAES_104963 (A0A0Q3PU19), AAES_53977 (A0A0Q3TTC7)
  a very-long-chain (3R)-3-hydroxyacyl-CoA = a very-long-chain (2E)-enoyl-CoA + H2O [RHEA:45812]
  (3R)-hydroxyhexadecanoyl-CoA = (2E)-hexadecenoyl-CoA + H2O [RHEA:39159]
